Organism: Fundicoccus ignavus. Proteins placed by automatic annotation (unreviewed entries).

Member: non-specific protein-tyrosine kinase (EC 2.7.10.2). Genes: GIY09_01740 (A0A6I2GJ61), GIY09_08790 (A0A6I2GJB8)
  L-tyrosyl-[protein] + ATP = O-phospho-L-tyrosyl-[protein] + ADP + H(+) [RHEA:10596]

Pathway: capsule polysaccharide biosynthesis (capsule biogenesis) in Fundicoccus ignavus.
